Organism: Barrientosiimonas humi. Proteins placed by automatic annotation (unreviewed entries).

Sub-pathway: D-glyceraldehyde 3-phosphate and glycerone phosphate from D-glucose
Step 3 of 4: 6-phosphofructokinase (EC 2.7.1.11). Genes: pfkA (FB554_2836, A0A542XFR2)
  beta-D-fructose 6-phosphate + ATP = beta-D-fructose 1,6-bisphosphate + ADP + H(+) [RHEA:16109]
Step 4 of 4: fructose-bisphosphate aldolase (EC 4.1.2.13). Genes: FB554_2680 (A0A542XFB4)
  beta-D-fructose 1,6-bisphosphate = D-glyceraldehyde 3-phosphate + dihydroxyacetone phosphate [RHEA:14729]

Sub-pathway: D-glyceraldehyde 3-phosphate from glycerone phosphate
Step 1 of 1: triose-phosphate isomerase (EC 5.3.1.1). Genes: tpiA (FB554_1420, A0A542XBR4)
  D-glyceraldehyde 3-phosphate = dihydroxyacetone phosphate [RHEA:18585]

Sub-pathway: pyruvate from D-glyceraldehyde 3-phosphate
Step 2 of 5: phosphoglycerate kinase (EC 2.7.2.3). Genes: pgk (FB554_1421, A0A542XBR6)
  (2R)-3-phosphoglycerate + ATP = (2R)-3-phospho-glyceroyl phosphate + ADP [RHEA:14801]
Step 3 of 5: phosphoglycerate mutase (2,3-diphosphoglycerate-dependent) (EC 5.4.2.11); phosphoglycerate mutase (2,3-diphosphoglycerate-independent) (EC 5.4.2.12). Genes: gpmA (FB554_2585, A0A542XF22)
  (2R)-2-phosphoglycerate = (2R)-3-phosphoglycerate [RHEA:15901]
Step 4 of 5: phosphopyruvate hydratase (EC 4.2.1.11). Genes: eno (FB554_2422, A0A542XEL4)
  (2R)-2-phosphoglycerate = phosphoenolpyruvate + H2O [RHEA:10164]
Step 5 of 5: pyruvate kinase (EC 2.7.1.40). Genes: FB554_1479 (A0A542XC76)
  pyruvate + ATP = phosphoenolpyruvate + ADP + H(+) [RHEA:18157]

Not placed at a step:
Other members. Genes: pgi (FB554_1414, A0A542XBQ3)

Pathway: glycolysis (carbohydrate degradation) in Barrientosiimonas humi.
